D-alanine biosynthesis in Plectonema cf. radiosum LEGE 06105

Class: Amino-acid biosynthesis. Proteins placed by automatic annotation (unreviewed entries).

Sub-pathway: D-alanine from L-alanine
Step 1 of 1: alanine racemase (EC 5.1.1.1). Genes: IQ247_02935 (A0A8J7EZN3)
  L-alanine = D-alanine [RHEA:20249]
